MapMan bin: protein > synthesis > ribosome biogenesis > assembly factors
Species: Chlamydomonas reinhardtii
Database: MapMan bin assignment (MapMan 3, JGI v5.5)
Identifier: 29.2.2.2
Parent bin: protein > synthesis > ribosome biogenesis
Child terms with annotated genes: protein > synthesis > ribosome biogenesis > assembly factors > DExD-box helicases;DNA (1)

protein > synthesis > ribosome biogenesis > assembly factors > DExD-box helicases;DNA (1):
- CHLRE_10g420900v5 (uncharacterized protein)
